Organism: Oryza sativa ssp. japonica
Source: MapMan bin assignment (PLAZA 5.0)

Genes assigned to this bin (1):
- LOC4331367 (uncharacterized LOC4331367)

MapMan bin: RNA processing > RNA modification > tRNA methylation > TRM7-TRM732/TRM734 tRNA cytidine/guanosine-methyltransferase complex > component TRM734
Identifier: 16.5.7.2.3
Parent bin: RNA processing > RNA modification > tRNA methylation > TRM7-TRM732/TRM734 tRNA cytidine/guanosine-methyltransferase complex
